GMP biosynthesis in Tachuris rubrigastra

Class: Purine metabolism. Proteins placed by automatic annotation (unreviewed entries).

Sub-pathway: GMP from XMP (L-Gln route)
Step 1 of 1: GMP synthase (glutamine-hydrolyzing) (EC 6.3.5.2). Genes: Gmps (TACRUB_R02314, A0A7K4WM30)
  XMP + L-glutamine + ATP + H2O = GMP + L-glutamate + AMP + diphosphate + 2 H(+) [RHEA:11680]
